Organism: Dioscorea dumetorum
Source: MapMan bin assignment (PLAZA 5.0)

Component SWIB (1):
DDU002G0138

MapMan bin: Chromatin organisation > organelle machinery > SWI-B chromatin-remodeling complexes
Identifier: 12.6.1
Parent bin: Chromatin organisation > organelle machinery
Child terms with annotated genes: Chromatin organisation > organelle machinery > SWI-B chromatin-remodeling complexes > component SWIB (1)
